MapMan bin: Protein homeostasis > ubiquitin-proteasome system > 26S proteasome > 20S core particle
Species: Hordeum vulgare
Database: MapMan bin assignment (PLAZA 5.0)
Identifier: 19.2.5.1
Parent bin: Protein homeostasis > ubiquitin-proteasome system > 26S proteasome
Child terms with annotated genes: Protein homeostasis > ubiquitin-proteasome system > 26S proteasome > 20S core particle > alpha-type components (16); Protein homeostasis > ubiquitin-proteasome system > 26S proteasome > 20S core particle > beta-type components (11)

Protein homeostasis > ubiquitin-proteasome system > 26S proteasome > 20S core particle > alpha-type components (16):
- Horvu_MOREX_1H01G102500
- Horvu_MOREX_1H01G436500
- Horvu_MOREX_2H01G210900
- Horvu_MOREX_2H01G245500
- Horvu_MOREX_2H01G362300
- Horvu_MOREX_3H01G409700
- Horvu_MOREX_4H01G237400
- Horvu_MOREX_4H01G246500
- Horvu_MOREX_4H01G446800
- Horvu_MOREX_5H01G211600
- Horvu_MOREX_5H01G448800
- Horvu_MOREX_5H01G492700
- Horvu_MOREX_6H01G114000
- Horvu_MOREX_6H01G306600
- Horvu_MOREX_7H01G144300
- Horvu_MOREX_7H01G348100

Protein homeostasis > ubiquitin-proteasome system > 26S proteasome > 20S core particle > beta-type components (11):
Horvu_MOREX_1H01G192500, Horvu_MOREX_1H01G586900, Horvu_MOREX_4H01G033600, Horvu_MOREX_4H01G119500, Horvu_MOREX_5H01G446900, Horvu_MOREX_5H01G461500, Horvu_MOREX_5H01G651600, Horvu_MOREX_6H01G192300, Horvu_MOREX_7H01G084500, Horvu_MOREX_7H01G112700, Horvu_MOREX_7H01G698200
